Organism: Anaerocolumna cellulosilytica. Proteins placed by automatic annotation (unreviewed entries).

Member: fructose-bisphosphatase (EC 3.1.3.11). Genes: fbp (acsn021_21620, A0A6S6QTF7)
  beta-D-fructose 1,6-bisphosphate + H2O = beta-D-fructose 6-phosphate + phosphate [RHEA:11064]
Member: glucose-6-phosphate isomerase (EC 5.3.1.9). Genes: pgi (acsn021_44100, A0A6S6RDP0)
  alpha-D-glucose 6-phosphate = beta-D-fructose 6-phosphate [RHEA:11816]
Member: triose-phosphate isomerase (EC 5.3.1.1). Genes: tpiA (acsn021_32510, A0A6S6R8Q6)
  D-glyceraldehyde 3-phosphate = dihydroxyacetone phosphate [RHEA:18585]
Member: L-serine ammonia-lyase (EC 4.3.1.17). Genes: acsn021_23070 (A0A6S6R6V8)
  L-serine = pyruvate + NH4(+) [RHEA:19169]

Pathway: gluconeogenesis (carbohydrate biosynthesis) in Anaerocolumna cellulosilytica.
